Organism: Mus musculus (translated from human by orthology)
Evidence: text mining, prediction, high-throughput screens or automatic expansion of pathway diagrams; not curated as such by hand

Text-mined or predicted regulation:
Transcription factors without a cited paper, each regulates transcription of [this gene product]: Cebpa, Ctcf, E2f1, E2f4, Egr1, Esr1, Ets1, Stat1, Tfap2c [PAZAR, DoRothEA confidence D]; Fos [HOCOMOCO, PAZAR, DoRothEA confidence C]; Hnf4a [ENCODE-proximal, PAZAR, DoRothEA confidence D]

Target: Klc4
Identifier: Q9DBS5
Protein name: Kinesin light chain 4